L-serine biosynthesis in Desulfomicrobium norvegicum

Class: Amino-acid biosynthesis. Proteins placed by automatic annotation (unreviewed entries).

Sub-pathway: L-serine from 3-phospho-D-glycerate
Step 3 of 3: phosphoserine phosphatase (EC 3.1.3.3). Genes: SAMN05421830_10258 (A0A8G2C0T9)
  O-phospho-D-serine + H2O = D-serine + phosphate [RHEA:24873]
  O-phospho-L-serine + H2O = L-serine + phosphate [RHEA:21208]
